2585119.3 (emmamglass/ProbioticsAndWomensHealth): Drug metabolism - cytochrome P450
Organism: Alistipes dispar
4 reactions and 2 genes.
The model file names no subsystems; reactions are grouped by the subsystem or pathway that their identifiers have in BiGG, VMH, KEGG or MetaCyc, so a group may be only a fragment of its pathway.
Identifiers like bfr:BF1290 are KEGG genes, often of other species, which seem to stand in for this genome's matching genes.

1. 2-phenyl-1,3-propanediol monocarbamate:NAD+ oxidoreductase, EC 1.1.1.1
   2-Phenyl-1,3-propanediol monocarbamate + NAD <=> 3-Carbamoyl-2-phenylpropionaldehyde + NADH + H+  (cytosol)
   Genes: bfr:BF1290

2. 4-hydroxy-5-phenyltetrahydro-1,3-oxazin-2-one:NAD+ oxidoreductase, EC 1.1.1.1
   4-Hydroxy-5-phenyltetrahydro-1,3-oxazin-2-one + NAD => 5-Phenyl-1,3-oxazinane-2,4-dione + NADH + H+  (cytosol)
   Genes: bfr:BF1290

3. alcophosphamide:NAD+ oxidoreductase, EC 1.1.1.1
   Aldophosphamide + NADH + H+ <=> Alcophosphamide + NAD  (cytosol)
   Genes: bfr:BF1290

4. 4-Glutathionyl Cyclophosphamide Hydrolase, EC 2.5.1.18
   GSH + Aldophosphamide <=> 4-Glutathionyl cyclophosphamide + H2O  (cytosol)
   Genes: ges:VT84_03795